Glycerol degradation via glycerol kinase pathway in Clostridium combesii

Class: Polyol metabolism. Proteins placed by automatic annotation (unreviewed entries).

Sub-pathway: sn-glycerol 3-phosphate from glycerol
Step 1 of 1: glycerol kinase (EC 2.7.1.30). Genes: glpK (CS538_15065, A0A2G7HF25)
  glycerol + ATP = sn-glycerol 3-phosphate + ADP + H(+) [RHEA:21644]
